L-histidine biosynthesis in Lysinibacter cavernae

Class: Amino-acid biosynthesis. Proteins placed by automatic annotation (unreviewed entries).

Sub-pathway: L-histidine from 5-phospho-alpha-D-ribose 1-diphosphate
Step 1 of 9: ATP phosphoribosyltransferase (EC 2.4.2.17). Genes: hisG (FHX76_000733, A0A7X5QZW3)
  1-(5-phospho-beta-D-ribosyl)-ATP + diphosphate = 5-phospho-alpha-D-ribose 1-diphosphate + ATP [RHEA:18473]
Step 2 of 9: phosphoribosyl-ATP diphosphatase (EC 3.6.1.31). Genes: hisE (FHX76_000734, A0A7X5TRZ9)
  1-(5-phospho-beta-D-ribosyl)-ATP + H2O = 1-(5-phospho-beta-D-ribosyl)-5'-AMP + diphosphate + H(+) [RHEA:22828]
Step 3 of 9: phosphoribosyl-AMP cyclohydrolase (EC 3.5.4.19); phosphoribosyl-ATP diphosphatase (EC 3.6.1.31). Genes: hisI (FHX76_000731, A0A7X5QZH7)
  1-(5-phospho-beta-D-ribosyl)-5'-AMP + H2O = 1-(5-phospho-beta-D-ribosyl)-5-[(5-phospho-beta-D-ribosylamino)methylideneamino]imidazole-4-carboxamide [RHEA:20049]
  1-(5-phospho-beta-D-ribosyl)-ATP + H2O = 1-(5-phospho-beta-D-ribosyl)-5'-AMP + diphosphate + H(+) [RHEA:22828]
Step 4 of 9: 1-(5-phosphoribosyl)-5-[(5-phosphoribosylamino)methylideneamino]imidazole-4-carboxamide isomerase (EC 5.3.1.16). Genes: hisA (FHX76_001267, A0A7X5R0H0)
  1-(5-phospho-beta-D-ribosyl)-5-[(5-phospho-beta-D-ribosylamino)methylideneamino]imidazole-4-carboxamide = 5-[(5-phospho-1-deoxy-D-ribulos-1-ylimino)methylamino]-1-(5-phospho-beta-D-ribosyl)imidazole-4-carboxamide [RHEA:15469]
Step 5 of 9: imidazole glycerol-phosphate synthase (EC 4.3.2.10). Genes: hisF (FHX76_000732, A0A7X5QZJ8)
  5-[(5-phospho-1-deoxy-D-ribulos-1-ylimino)methylamino]-1-(5-phospho-beta-D-ribosyl)imidazole-4-carboxamide + L-glutamine = D-erythro-1-(imidazol-4-yl)glycerol 3-phosphate + 5-amino-1-(5-phospho-beta-D-ribosyl)imidazole-4-carboxamide + L-glutamate + H(+) [RHEA:24793]
Step 5 of 9: imidazole glycerol-phosphate synthase (EC 4.3.2.10); glutaminase (EC 3.5.1.2). Genes: hisH (FHX76_001268, A0A7X5R0G9)
  5-[(5-phospho-1-deoxy-D-ribulos-1-ylimino)methylamino]-1-(5-phospho-beta-D-ribosyl)imidazole-4-carboxamide + L-glutamine = D-erythro-1-(imidazol-4-yl)glycerol 3-phosphate + 5-amino-1-(5-phospho-beta-D-ribosyl)imidazole-4-carboxamide + L-glutamate + H(+) [RHEA:24793]
  L-glutamine + H2O = L-glutamate + NH4(+) [RHEA:15889]
Step 6 of 9: imidazoleglycerol-phosphate dehydratase (EC 4.2.1.19). Genes: hisB (FHX76_001269, A0A7X5R0L5)
  D-erythro-1-(imidazol-4-yl)glycerol 3-phosphate = 3-(imidazol-4-yl)-2-oxopropyl phosphate + H2O [RHEA:11040]
Step 7 of 9: histidinol-phosphate transaminase (EC 2.6.1.9). Genes: hisC (FHX76_001270, A0A7X5R0X3)
  L-histidinol phosphate + 2-oxoglutarate = 3-(imidazol-4-yl)-2-oxopropyl phosphate + L-glutamate [RHEA:23744]
Step 9 of 9: histidinol dehydrogenase (EC 1.1.1.23). Genes: hisD (FHX76_000621, A0A7X5QZC6)
  L-histidinol + 2 NAD(+) + H2O = L-histidine + 2 NADH + 3 H(+) [RHEA:20641]
